Spermidine biosynthesis in Tritonibacter horizontis

Class: Amine and polyamine biosynthesis. Proteins placed by automatic annotation (unreviewed entries).

Sub-pathway: spermidine from putrescine
Step 1 of 1: spermidine synthase (EC 2.5.1.16). Genes: speE (TRIHO_24930, A0A132BVX9)
  S-adenosyl 3-(methylsulfanyl)propylamine + putrescine = S-methyl-5'-thioadenosine + spermidine + H(+) [RHEA:12721]
